Organism: Novosphingobium fuchskuhlense. Proteins placed by automatic annotation (unreviewed entries).

Sub-pathway: (S)-tetrahydrodipicolinate from L-aspartate
Step 1 of 4: aspartate kinase (EC 2.7.2.4). Genes: AQZ52_04075 (A0A117UX28)
  L-aspartate + ATP = 4-phospho-L-aspartate + ADP [RHEA:23776]
Step 2 of 4: aspartate-semialdehyde dehydrogenase (EC 1.2.1.11). Genes: asd (AQZ52_08400, A0A117UVI3)
  L-aspartate 4-semialdehyde + phosphate + NADP(+) = 4-phospho-L-aspartate + NADPH + H(+) [RHEA:24284]
Step 3 of 4: 4-hydroxy-tetrahydrodipicolinate synthase (EC 4.3.3.7). Genes: dapA (AQZ52_09015, A0A117UVR2)
  L-aspartate 4-semialdehyde + pyruvate = (2S,4S)-4-hydroxy-2,3,4,5-tetrahydrodipicolinate + H2O + H(+) [RHEA:34171]
Step 4 of 4: 4-hydroxy-tetrahydrodipicolinate reductase (EC 1.17.1.8). Genes: dapB (AQZ52_04020, A0A117UX19)
  (S)-2,3,4,5-tetrahydrodipicolinate + NADP(+) + H2O = (2S,4S)-4-hydroxy-2,3,4,5-tetrahydrodipicolinate + NADPH + H(+) [RHEA:35331]
  (S)-2,3,4,5-tetrahydrodipicolinate + NAD(+) + H2O = (2S,4S)-4-hydroxy-2,3,4,5-tetrahydrodipicolinate + NADH + H(+) [RHEA:35323]

Sub-pathway: LL-2,6-diaminopimelate from (S)-tetrahydrodipicolinate (succinylase route)
Step 1 of 3: 2,3,4,5-tetrahydropyridine-2,6-dicarboxylate N-succinyltransferase (EC 2.3.1.117). Genes: dapD (AQZ52_12055, A0A117UV06)
  (S)-2,3,4,5-tetrahydrodipicolinate + succinyl-CoA + H2O = (S)-2-succinylamino-6-oxoheptanedioate + CoA [RHEA:17325]
Step 3 of 3: succinyl-diaminopimelate desuccinylase (EC 3.5.1.18). Genes: dapE (AQZ52_04775, A0A117UXA4)
  N-succinyl-(2S,6S)-2,6-diaminopimelate + H2O = (2S,6S)-2,6-diaminopimelate + succinate [RHEA:22608]

Sub-pathway: DL-2,6-diaminopimelate from LL-2,6-diaminopimelate
Step 1 of 1: diaminopimelate epimerase (EC 5.1.1.7). Genes: dapF (AQZ52_08330, A0A124JUU9)
  (2S,6S)-2,6-diaminopimelate = meso-2,6-diaminopimelate [RHEA:15393]

Sub-pathway: L-lysine from DL-2,6-diaminopimelate
Step 1 of 1: diaminopimelate decarboxylase (EC 4.1.1.20). Genes: lysA (AQZ52_06700, A0A124JW23)
  meso-2,6-diaminopimelate + H(+) = L-lysine + CO2 [RHEA:15101]

Pathway: L-lysine biosynthesis via DAP pathway (amino-acid biosynthesis) in Novosphingobium fuchskuhlense.
